Organism: Cohnella luojiensis. Proteins placed by automatic annotation (unreviewed entries).

Sub-pathway: sirohydrochlorin from precorrin-2
Step 1 of 1: precorrin-2 dehydrogenase (EC 1.3.1.76). Genes: E2980_02570 (A0A4Y8M788)
  precorrin-2 + NAD(+) = sirohydrochlorin + NADH + 2 H(+) [RHEA:15613]

Pathway: siroheme biosynthesis (porphyrin-containing compound metabolism) in Cohnella luojiensis.
